IMP biosynthesis via salvage pathway in Calonectris borealis

Class: Purine metabolism. Proteins placed by automatic annotation (unreviewed entries).

Sub-pathway: IMP from hypoxanthine
Step 1 of 1: hypoxanthine phosphoribosyltransferase (EC 2.4.2.8). Genes: Hprt1_0 (CALBOR_R12091, A0A7L3XS12)
  IMP + diphosphate = hypoxanthine + 5-phospho-alpha-D-ribose 1-diphosphate [RHEA:17973]
  GMP + diphosphate = guanine + 5-phospho-alpha-D-ribose 1-diphosphate [RHEA:25424]

Not placed at a step:
Other members. Genes: Ampd1 (CALBOR_R11693, A0A7L3XWC6), Ampd3 (CALBOR_R09325, A0A7L3Y894)
